# Inositol phosphate metabolism - Polaromonas vacuolata
KEGG pathway pvac00562
Organism: Polaromonas vacuolata (Prokaryotes > Bacteria > Betaproteobacteria > Polaromonas)
Projected from a reference pathway through KEGG orthologs, so not all of it need apply to this organism.
Class: Metabolism > Carbohydrate metabolism

Reactions
* 1D-myo-Inositol 3-phosphate => myo-Inositol. 1D-myo-Inositol 3-phosphate + H2O <=> myo-Inositol + Orthophosphate (R01187, EC 3.1.3.25). Catalysed by myo-inositol-1(or 4)-monophosphatase: suhB (HC248_01215).
* Inositol 1-phosphate => myo-Inositol. Inositol 1-phosphate + H2O <=> myo-Inositol + Orthophosphate (R01185, EC 3.1.3.25). Catalysed by myo-inositol-1(or 4)-monophosphatase: suhB.
* 3-Oxopropanoate => Acetyl-CoA. 3-Oxopropanoate + CoA + NAD+ <=> Acetyl-CoA + CO2 + NADH + H+ (R00705, EC 1.2.1.18, 1.2.1.27). Catalysed by malonate-semialdehyde dehydrogenase (acetylating) / methylmalonate-semialdehyde dehydrogenase: bauC (HC248_00225).
* 3-Oxopropanoate => Acetyl-CoA. 3-Oxopropanoate + CoA + NADP+ <=> Acetyl-CoA + CO2 + NADPH + H+ (R00706, EC 1.2.1.18). Catalysed by malonate-semialdehyde dehydrogenase (acetylating) / methylmalonate-semialdehyde dehydrogenase: bauC.
* Glycerone phosphate => D-Glyceraldehyde 3-phosphate. D-Glyceraldehyde 3-phosphate <=> Glycerone phosphate (R01015, EC 5.3.1.1). Catalysed by triosephosphate isomerase (TIM): tpiA (HC248_02342).
* myo-Inositol 4-phosphate => myo-Inositol. myo-Inositol 4-phosphate + H2O <=> myo-Inositol + Orthophosphate (R01186, EC 3.1.3.25). Catalysed by myo-inositol-1(or 4)-monophosphatase: suhB.
